KDO(2)-lipid A biosynthesis in Aurantiacibacter arachoides

Class: Glycolipid biosynthesis. Proteins placed by automatic annotation (unreviewed entries).

Other members. Genes: acpP (GRI62_04905, A0A844ZZQ6)
